Organism: Lentzea albida. Proteins placed by automatic annotation (unreviewed entries).

Member: tRNA (guanine(46)-N(7))-methyltransferase (EC 2.1.1.33). Genes: trmB (SAMN04488000_10829, A0A1H9N995)
  guanosine(46) in tRNA + S-adenosyl-L-methionine = N(7)-methylguanosine(46) in tRNA + S-adenosyl-L-homocysteine [RHEA:42708]

Pathway: N(7)-methylguanine-tRNA biosynthesis (trna modification) in Lentzea albida.
